MapMan bin: Protein biosynthesis > ribosome biogenesis > large ribosomal subunit (LSU) > LSU processome > pre-60S ribosomal subunit nuclear assembly > regulatory GTPase (NUG2)
Species: Vaccinium macrocarpon
Database: MapMan bin assignment (PLAZA 5.0)
Identifier: 17.1.2.2.1.15
Parent bin: Protein biosynthesis > ribosome biogenesis > large ribosomal subunit (LSU) > LSU processome > pre-60S ribosomal subunit nuclear assembly

Genes assigned to this bin (1):
- vmacro09541
